Protoporphyrin-IX biosynthesis in Candidatus Ornithobacterium hominis

Class: Porphyrin-containing compound metabolism. Proteins placed by automatic annotation (unreviewed entries).

Sub-pathway: 5-aminolevulinate from L-glutamyl-tRNA(Glu)
Step 1 of 2: glutamyl-tRNA reductase (EC 1.2.1.70). Genes: hemA (SAMEA104719789_00122, A0A383TVT3)
  (S)-4-amino-5-oxopentanoate + tRNA(Glu) + NADP(+) = L-glutamyl-tRNA(Glu) + NADPH + H(+) [RHEA:12344]
Step 2 of 2: glutamate-1-semialdehyde 2,1-aminomutase (EC 5.4.3.8). Genes: hemL (SAMEA104719789_00136, A0A383TU06)
  (S)-4-amino-5-oxopentanoate = 5-aminolevulinate [RHEA:14265]

Sub-pathway: coproporphyrinogen-III from 5-aminolevulinate
Step 1 of 4: porphobilinogen synthase (EC 4.2.1.24). Genes: hemB (SAMEA104719789_01296, A0A383U3F3)
  2 5-aminolevulinate = porphobilinogen + 2 H2O + H(+) [RHEA:24064]
Step 4 of 4: uroporphyrinogen decarboxylase (EC 4.1.1.37). Genes: hemE (SAMEA104719789_00119, A0A383TUX3)
  uroporphyrinogen III + 4 H(+) = coproporphyrinogen III + 4 CO2 [RHEA:19865]

Sub-pathway: protoporphyrinogen-IX from coproporphyrinogen-III (AdoMet route)
Step 1 of 1: coproporphyrinogen dehydrogenase (EC 1.3.98.3). Genes: hemN_2 (SAMEA104719789_01542, A0A383U2H4)
  coproporphyrinogen III + 2 S-adenosyl-L-methionine = protoporphyrinogen IX + 2 5'-deoxyadenosine + 2 L-methionine + 2 CO2 [RHEA:15425]

Sub-pathway: protoporphyrin-IX from protoporphyrinogen-IX
Step 1 of 1. Genes: SAMEA104719789_00653 (A0A383TXW1)
  protoporphyrinogen IX + 3 A = protoporphyrin IX + 3 AH2 [RHEA:62000]
